Pathway: Mismatch repair - Polaribacter sejongensis
KEGG pathway pun03430
Organism: Polaribacter sejongensis (Prokaryotes > Bacteria > Bacteroidota > Polaribacter)
Genes are placed on KEGG's reference pathway by orthology. The organism may not use every step.
Class: Genetic Information Processing > Replication and repair

Genes
mutS (NQP51_11565): DNA mismatch repair protein MutS [K03555]
NQP51_06055: DNA mismatch repair protein MutS [K07456]
mutL (NQP51_04115): DNA mismatch repair endonuclease MutL [K03572]
NQP51_02995: UvrD-helicase domain-containing protein [K03657; EC 5.6.2.4]
recJ (NQP51_08425): single-stranded-DNA-specific exonuclease RecJ [K07462; EC 3.1.-.-]
ssb (NQP51_11325): single-stranded DNA-binding protein [K03111]
ssb (NQP51_13385): single-stranded DNA-binding protein [K03111]
dnaE (NQP51_14615): DNA polymerase III subunit alpha [K02337; EC 2.7.7.7]
dnaN (NQP51_06195): DNA polymerase III subunit beta [K02338; EC 2.7.7.7]
dnaX (NQP51_01475): DNA polymerase III subunit gamma/tau [K02343; EC 2.7.7.7]
holA (NQP51_00280): DNA polymerase III subunit delta [K02340; EC 2.7.7.7]
NQP51_12525: DNA polymerase III subunit delta' [K02341; EC 2.7.7.7]
NQP51_07320: 3'-5' exonuclease [K02342; EC 2.7.7.7]
NQP51_01565: exonuclease domain-containing protein [K02342; EC 2.7.7.7]
NQP51_14550: exonuclease domain-containing protein [K02342; EC 2.7.7.7]
ligA (NQP51_00085): NAD-dependent DNA ligase LigA [K01972; EC 6.5.1.2]
